A KEGG organism pathway
Organism: Sedimenticola thiotaurini (Prokaryotes > Bacteria > other Gammaproteobacteria > Sedimenticola)
Genes are placed on KEGG's reference pathway by orthology. The organism may not use every step.

Reaction sequence 1
(1) IMP => Xanthosine 5'-phosphate. IMP + NAD+ + H2O <=> Xanthosine 5'-phosphate + NADH + H+ (R01130, EC 1.1.1.205). Catalysed by IMP dehydrogenase: AAY24_08550.
(2) Xanthosine 5'-phosphate => GMP. ATP + Xanthosine 5'-phosphate + Ammonia <=> AMP + Diphosphate + GMP (R01230, EC 6.3.5.2). Catalysed by GMP synthase (glutamine-hydrolysing): guaA (AAY24_08545). Alternatively: ATP + Xanthosine 5'-phosphate + L-Glutamine + H2O <=> AMP + Diphosphate + GMP + L-Glutamate (R01231, EC 6.3.5.2). Catalysed by GMP synthase (glutamine-hydrolysing): guaA.
(3) GMP <=> GDP. ATP + GMP <=> ADP + GDP (R00332, EC 2.7.4.8). Catalysed by guanylate kinase: AAY24_10440.
(4) GDP <=> GTP. ATP + GDP <=> ADP + GTP (R00330, EC 2.7.4.6). Catalysed by nucleoside-diphosphate kinase: AAY24_08600.

Reaction sequence 2
(1) IMP => N6-(1,2-Dicarboxyethyl)-AMP. GTP + IMP + L-Aspartate <=> GDP + Orthophosphate + N6-(1,2-Dicarboxyethyl)-AMP (R01135, EC 6.3.4.4). Catalysed by adenylosuccinate synthase: AAY24_05185.
(2) N6-(1,2-Dicarboxyethyl)-AMP => AMP. N6-(1,2-Dicarboxyethyl)-AMP <=> Fumarate + AMP (R01083, EC 4.3.2.2). Catalysed by adenylosuccinate lyase: AAY24_04675.
(3) AMP <=> ADP. ATP + AMP <=> 2 ADP (R00127, EC 2.7.4.3). Catalysed by adenylate kinase: AAY24_07635.
(4) ADP <=> ATP. ATP + NDP <=> ADP + Nucleoside triphosphate (R00331, EC 2.7.4.6). Catalysed by nucleoside-diphosphate kinase: AAY24_08600.

Reaction sequence 3 (genes listed for only part of it)
(1) 5-Phospho-alpha-D-ribose 1-diphosphate + L-Glutamine => 5-Phosphoribosylamine. 5-Phosphoribosylamine + Diphosphate + L-Glutamate <=> L-Glutamine + 5-Phospho-alpha-D-ribose 1-diphosphate + H2O (R01072, EC 2.4.2.14). Catalysed by amidophosphoribosyltransferase: AAY24_06060.
(2) 5-Phosphoribosylamine => 5'-Phosphoribosylglycinamide. ATP + 5-Phosphoribosylamine + Glycine <=> ADP + Orthophosphate + 5'-Phosphoribosylglycinamide (R04144, EC 6.3.4.13). Catalysed by phosphoribosylamine---glycine ligase: AAY24_14175.
(3) 5'-Phosphoribosylglycinamide => 5'-Phosphoribosyl-N-formylglycinamide. 10-Formyltetrahydrofolate + 5'-Phosphoribosylglycinamide <=> Tetrahydrofolate + 5'-Phosphoribosyl-N-formylglycinamide (R04325, EC 2.1.2.2). Catalysed by phosphoribosylglycinamide formyltransferase 1: AAY24_08070.
(4) 5'-Phosphoribosyl-N-formylglycinamide => 2-(Formamido)-N1-(5'-phosphoribosyl)acetamidine. ATP + 5'-Phosphoribosyl-N-formylglycinamide + L-Glutamine + H2O <=> ADP + Orthophosphate + 2-(Formamido)-N1-(5'-phosphoribosyl)acetamidine + L-Glutamate (R04463, EC 6.3.5.3). Catalysed by phosphoribosylformylglycinamidine synthase: AAY24_16150.
(5) 2-(Formamido)-N1-(5'-phosphoribosyl)acetamidine => Aminoimidazole ribotide. ATP + 2-(Formamido)-N1-(5'-phosphoribosyl)acetamidine <=> ADP + Orthophosphate + Aminoimidazole ribotide (R04208, EC 6.3.3.1). Catalysed by phosphoribosylformylglycinamidine cyclo-ligase: AAY24_08065.
(6) Aminoimidazole ribotide => 5-Carboxyamino-1-(5-phospho-D-ribosyl)imidazole. Reaction R07404. No gene is listed for this step.
(7) 5-Carboxyamino-1-(5-phospho-D-ribosyl)imidazole <=> 1-(5-Phospho-D-ribosyl)-5-amino-4-imidazolecarboxylate (R07405, EC 5.4.99.18). Catalysed by 5-(carboxyamino)imidazole ribonucleotide mutase: AAY24_12535.
(8) 1-(5-Phospho-D-ribosyl)-5-amino-4-imidazolecarboxylate <=> 1-(5'-Phosphoribosyl)-5-amino-4-(N-succinocarboxamide)-imidazole. ATP + 1-(5-Phospho-D-ribosyl)-5-amino-4-imidazolecarboxylate + L-Aspartate <=> ADP + Orthophosphate + 1-(5'-Phosphoribosyl)-5-amino-4-(N-succinocarboxamide)-imidazole (R04591, EC 6.3.2.6). Catalysed by phosphoribosylaminoimidazole-succinocarboxamide synthase: AAY24_09530.
(9) 1-(5'-Phosphoribosyl)-5-amino-4-(N-succinocarboxamide)-imidazole <=> 1-(5'-Phosphoribosyl)-5-amino-4-imidazolecarboxamide. 1-(5'-Phosphoribosyl)-5-amino-4-(N-succinocarboxamide)-imidazole <=> Fumarate + 1-(5'-Phosphoribosyl)-5-amino-4-imidazolecarboxamide (R04559, EC 4.3.2.2). Catalysed by adenylosuccinate lyase: AAY24_04675.
(10) 1-(5'-Phosphoribosyl)-5-amino-4-imidazolecarboxamide => 1-(5'-Phosphoribosyl)-5-formamido-4-imidazolecarboxamide. 10-Formyltetrahydrofolate + 1-(5'-Phosphoribosyl)-5-amino-4-imidazolecarboxamide <=> Tetrahydrofolate + 1-(5'-Phosphoribosyl)-5-formamido-4-imidazolecarboxamide (R04560, EC 2.1.2.3). Catalysed by phosphoribosylaminoimidazolecarboxamide formyltransferase / IMP cyclohydrolase: purH (AAY24_14185).
(11) 1-(5'-Phosphoribosyl)-5-formamido-4-imidazolecarboxamide <=> IMP. IMP + H2O <=> 1-(5'-Phosphoribosyl)-5-formamido-4-imidazolecarboxamide (R01127, EC 3.5.4.10). Catalysed by phosphoribosylaminoimidazolecarboxamide formyltransferase / IMP cyclohydrolase: purH.

Reaction sequence 4
(1) ADP => dADP. dADP + Thioredoxin disulfide + H2O <=> Thioredoxin + ADP (R02017, EC 1.17.4.1). Catalysed by ribonucleoside-diphosphate reductase alpha chain: AAY24_03170.
(2) dADP <=> dATP. ATP + dADP <=> ADP + dATP (R01137, EC 2.7.4.6). Catalysed by nucleoside-diphosphate kinase: AAY24_08600.
(3) New starting compound: GDP => dGDP. dGDP + Thioredoxin disulfide + H2O <=> GDP + Thioredoxin (R02019, EC 1.17.4.1). Catalysed by ribonucleoside-diphosphate reductase alpha chain: AAY24_03170.
(4) dGDP <=> dGTP. ATP + dGDP <=> ADP + dGTP (R01857, EC 2.7.4.6). Catalysed by nucleoside-diphosphate kinase: AAY24_08600.
(5) New starting compound: CDP => dCDP. dCDP + Thioredoxin disulfide + H2O <=> Thioredoxin + CDP (R02024, EC 1.17.4.1). Catalysed by ribonucleoside-diphosphate reductase alpha chain: AAY24_03170.
(6) dCDP => dCTP. ATP + dCDP <=> ADP + dCTP (R02326, EC 2.7.4.6). Catalysed by nucleoside-diphosphate kinase: AAY24_08600.
(7) New starting compound: UDP => dUDP. dUDP + Thioredoxin disulfide + H2O <=> Thioredoxin + UDP (R02018, EC 1.17.4.1). Catalysed by ribonucleoside-diphosphate reductase alpha chain: AAY24_03170.
(8) dUDP => dUTP. ATP + dUDP <=> ADP + dUTP (R02331, EC 2.7.4.6). Catalysed by nucleoside-diphosphate kinase: AAY24_08600.

Reaction sequence 5 (genes listed for only part of it)
(1) AMP => IMP. Reaction R00181. No gene is listed for this step.
(2) IMP => Inosine. IMP + H2O <=> Inosine + Orthophosphate (R01126, EC 3.1.3.5, 3.1.3.-). Catalysed by 5'/3'-nucleotidase: AAY24_07450; GMP/IMP 5'-nucleotidase: AAY24_11485.
(3) From the substrate of step 1: AMP => Adenosine. AMP + H2O <=> Adenosine + Orthophosphate (R00183, EC 3.1.3.5). Catalysed by 5'/3'-nucleotidase: AAY24_07450.
(4) Adenosine => Inosine. Adenosine + H2O <=> Inosine + Ammonia (R01560, EC 3.5.4.4). Catalysed by purine-nucleoside/S-methyl-5'-thioadenosine phosphorylase / adenosine deaminase: AAY24_09285.
(5) Inosine <=> Hypoxanthine. Inosine + Orthophosphate <=> Hypoxanthine + alpha-D-Ribose 1-phosphate (R01863, EC 2.4.2.1). Catalysed by purine-nucleoside/S-methyl-5'-thioadenosine phosphorylase / adenosine deaminase: AAY24_09285; purine/pyrimidine-nucleoside phosphorylase: AAY24_09905.
(6) Hypoxanthine => Xanthine. Reaction R01768 or R01769. No gene is listed for this step.
(7) Xanthine => Urate. Reaction R02103 or R02107. No gene is listed for this step.

Reaction sequence 6 (genes listed for only part of it)
(1) GMP => Guanosine. GMP + H2O <=> Guanosine + Orthophosphate (R01227, EC 3.1.3.5, 3.1.3.-). Catalysed by 5'/3'-nucleotidase: AAY24_07450; GMP/IMP 5'-nucleotidase: AAY24_11485.
(2) Guanosine <=> Guanine. Guanosine + Orthophosphate <=> Guanine + alpha-D-Ribose 1-phosphate (R02147, EC 2.4.2.1). Catalysed by purine-nucleoside/S-methyl-5'-thioadenosine phosphorylase / adenosine deaminase: AAY24_09285; purine/pyrimidine-nucleoside phosphorylase: AAY24_09905.
(3) Guanine => Xanthine. Reaction R01676. No gene is listed for this step.
(4) Xanthine => Urate. Reaction R02103 or R02107. No gene is listed for this step.

Further reactions
- D-Ribose 5-phosphate => 5-Phospho-alpha-D-ribose 1-diphosphate. ATP + D-Ribose 5-phosphate <=> AMP + 5-Phospho-alpha-D-ribose 1-diphosphate (R01049, EC 2.7.6.1). Catalysed by ribose-phosphate pyrophosphokinase: AAY24_14375.
- dAMP <=> dADP. ATP + dAMP <=> ADP + dADP (R01547, EC 2.7.4.3). Catalysed by adenylate kinase: AAY24_07635.
- dAMP <=> Deoxyadenosine. dAMP + H2O <=> Deoxyadenosine + Orthophosphate (R02088, EC 3.1.3.5). Catalysed by 5'/3'-nucleotidase: AAY24_07450.
- Adenosine <=> AMP. ATP + Adenosine <=> ADP + AMP (R00185, EC 2.7.1.20). Catalysed by adenosine kinase: AAY24_13975.
- Adenosine <=> Adenine. Adenosine + Orthophosphate <=> Adenine + alpha-D-Ribose 1-phosphate (R01561, EC 2.4.2.1). Catalysed by purine-nucleoside/S-methyl-5'-thioadenosine phosphorylase / adenosine deaminase: AAY24_09285; purine/pyrimidine-nucleoside phosphorylase: AAY24_09905.
- Xanthosine 5'-phosphate => Xanthosine. Xanthosine 5'-phosphate + H2O <=> Xanthosine + Orthophosphate (R02719, EC 3.1.3.5). Catalysed by 5'/3'-nucleotidase: AAY24_07450.
- Xanthosine <=> Xanthine. Xanthosine + Orthophosphate <=> Xanthine + alpha-D-Ribose 1-phosphate (R02297, EC 2.4.2.1). Catalysed by purine/pyrimidine-nucleoside phosphorylase: AAY24_09905.
- Urea => HCO3- + Ammonia. Urea + 2 H2O <=> HCO3- + 2 Ammonia (R13420, EC 3.5.1.5). Catalysed by urease subunit alpha: ureC (AAY24_00385); urease subunit gamma/beta: AAY24_00390.
- P1,P4-Bis(5'-adenosyl)tetraphosphate => ADP. P1,P4-Bis(5'-adenosyl)tetraphosphate + H2O <=> 2 ADP (R00125, EC 3.6.1.41). Catalysed by bis(5'-nucleosyl)-tetraphosphatase (symmetrical): AAY24_14105.
- ATP => AMP. ATP + H2O <=> AMP + Diphosphate (R00087, EC 3.6.1.9). Catalysed by nucleoside triphosphate diphosphatase: mazG (AAY24_00605).
- ATP => 3',5'-Cyclic AMP. ATP <=> 3',5'-Cyclic AMP + Diphosphate (R00089, EC 4.6.1.1). Catalysed by adenylate cyclase: AAY24_03720; adenylate cyclase, class 1: AAY24_12680.
- 3',5'-Cyclic AMP => AMP. 3',5'-Cyclic AMP + H2O <=> AMP (R00191, EC 3.1.4.53). Catalysed by 3',5'-cyclic-AMP phosphodiesterase: AAY24_08015.
- dGTP => dGMP. dGTP + H2O <=> dGMP + Diphosphate (R01855, EC 3.6.1.-). Catalysed by XTP/dITP diphosphohydrolase: AAY24_10515.
- dGMP <=> Deoxyguanosine. dGMP + H2O <=> Deoxyguanosine + Orthophosphate (R01968, EC 3.1.3.5). Catalysed by 5'/3'-nucleotidase: AAY24_07450.
- dGMP <=> dGDP. ATP + dGMP <=> ADP + dGDP (R02090, EC 2.7.4.8). Catalysed by guanylate kinase: AAY24_10440.
- N6-Succino-2-amino-2'-deoxyadenylate => dZMP. N6-Succino-2-amino-2'-deoxyadenylate <=> dZMP + Fumarate (R12851, EC 4.3.2.2). Catalysed by adenylosuccinate lyase: AAY24_04675.
- dZMP => dZDP. dZMP + ATP <=> dZDP + ADP (R12852, EC 2.7.4.8). Catalysed by guanylate kinase: AAY24_10440.
- dZDP => dZTP. dZDP + ATP <=> dZTP + ADP (R12853, EC 2.7.4.6). Catalysed by nucleoside-diphosphate kinase: AAY24_08600.
- dGTP => Deoxyguanosine. dGTP + H2O <=> Deoxyguanosine + Triphosphate (R01856, EC 3.1.5.1). Catalysed by dGTPase: AAY24_11275.
- GTP => GMP. GTP + H2O <=> GMP + Diphosphate (R00426, EC 3.6.1.9). Catalysed by nucleoside triphosphate diphosphatase: mazG.
- GTP => Guanosine 3'-diphosphate 5'-triphosphate. ATP + GTP <=> AMP + Guanosine 3'-diphosphate 5'-triphosphate (R00429, EC 2.7.6.5). Catalysed by GTP pyrophosphokinase: relA (AAY24_08605); GTP diphosphokinase / guanosine-3',5'-bis(diphosphate) 3'-diphosphatase: AAY24_10430.
- Guanosine 3'-diphosphate 5'-triphosphate <=> Guanosine 3',5'-bis(diphosphate). Guanosine 3'-diphosphate 5'-triphosphate + H2O <=> Guanosine 3',5'-bis(diphosphate) + Orthophosphate (R03409, EC 3.6.1.11, 3.6.1.40). Catalysed by exopolyphosphatase / guanosine-5'-triphosphate,3'-diphosphate pyrophosphatase: AAY24_17700.
- Guanosine 3',5'-bis(diphosphate) <=> GDP. Guanosine 3',5'-bis(diphosphate) + H2O <=> GDP + Diphosphate (R00336, EC 3.1.7.2). Catalysed by GTP diphosphokinase / guanosine-3',5'-bis(diphosphate) 3'-diphosphatase: AAY24_10430.
- GTP => 3',5'-Cyclic GMP. GTP <=> 3',5'-Cyclic GMP + Diphosphate (R00434, EC 4.6.1.1). Catalysed by adenylate cyclase: AAY24_03720; adenylate cyclase, class 1: AAY24_12680.
- IDP <=> ITP. ATP + IDP <=> ADP + ITP (R00722, EC 2.7.4.6). Catalysed by nucleoside-diphosphate kinase: AAY24_08600.
- ITP => IMP. ITP + H2O <=> IMP + Diphosphate (R00720, EC 3.6.1.66). Catalysed by XTP/dITP diphosphohydrolase: AAY24_10515; nucleoside triphosphate diphosphatase: mazG.
- ADP-ribose => D-Ribose 5-phosphate. ADP-ribose + H2O <=> AMP + D-Ribose 5-phosphate (R01054, EC 3.6.1.13, 3.6.1.-). Catalysed by ADP-ribose diphosphatase: AAY24_17610; ADP compounds hydrolase: AAY24_11490.
- alpha-D-Ribose 1-phosphate <=> D-Ribose 5-phosphate (R01057, EC 5.4.2.2). Catalysed by phosphomannomutase / phosphoglucomutase: AAY24_11785.
- XTP => Xanthosine 5'-phosphate. XTP + H2O <=> Xanthosine 5'-phosphate + Diphosphate (R02720, EC 3.6.1.66). Catalysed by XTP/dITP diphosphohydrolase: AAY24_10515.
- dIDP <=> dITP. ATP + dIDP <=> ADP + dITP (R03530, EC 2.7.4.6). Catalysed by nucleoside-diphosphate kinase: AAY24_08600.
- dITP => 2'-Deoxyinosine 5'-phosphate. dITP + H2O <=> 2'-Deoxyinosine 5'-phosphate + Diphosphate (R03531, EC 3.6.1.66). Catalysed by XTP/dITP diphosphohydrolase: AAY24_10515.
- 3'-AMP => Adenosine. 3'-AMP + H2O <=> Adenosine + Orthophosphate (R01562, EC 3.1.3.6). Catalysed by 5'/3'-nucleotidase: AAY24_07450.
- Guanosine 3'-phosphate => Guanosine. Guanosine 3'-phosphate + H2O <=> Guanosine + Orthophosphate (R02148, EC 3.1.3.6). Catalysed by 5'/3'-nucleotidase: AAY24_07450.
- Sulfate => Adenylyl sulfate. ATP + Sulfate <=> Diphosphate + Adenylyl sulfate (R00529, EC 2.7.7.4). Catalysed by sulfate adenylyltransferase: AAY24_05350.
- Adenylyl sulfate => 3'-Phosphoadenylyl sulfate. ATP + Adenylyl sulfate <=> ADP + 3'-Phosphoadenylyl sulfate (R00509, EC 2.7.1.25). Catalysed by adenylylsulfate kinase: AAY24_04215.

This pathway is Purine metabolism - Sedimenticola thiotaurini.
KEGG pathway seds00230
Class: Metabolism > Nucleotide metabolism

Modules complete in this genome
- Adenine ribonucleotide biosynthesis, IMP => ADP,ATP (M00049)
- Guanine ribonucleotide biosynthesis, IMP => GDP,GTP (M00050)
- PRPP biosynthesis, ribose-5P => PRPP (M00005)
